# One carbon pool by folate - Fructilactobacillus sanfranciscensis
KEGG pathway lsn00670
Organism: Fructilactobacillus sanfranciscensis (Prokaryotes > Bacteria > Bacilli > Fructilactobacillus)
The steps and any description are KEGG's general ones. This genome's genes are matched to them by orthology.
Class: Metabolism > Metabolism of cofactors and vitamins

C1-unit interconversion, prokaryotes (module M00140, complete in this genome)
(1) Tetrahydrofolate <=> 5,10-Methylenetetrahydrofolate. 5,10-Methylenetetrahydrofolate + Glycine + H2O <=> Tetrahydrofolate + L-Serine (R00945, EC 2.1.2.1). Catalysed by glycine hydroxymethyltransferase: glyA (LSA_09480).
(2) 5,10-Methylenetetrahydrofolate <=> 5,10-Methenyltetrahydrofolate. 5,10-Methylenetetrahydrofolate + NADP+ <=> 5,10-Methenyltetrahydrofolate + NADPH (R01220, EC 1.5.1.5). Catalysed by methylenetetrahydrofolate dehydrogenase (NADP+) / methenyltetrahydrofolate cyclohydrolase: folD (LSA_06570).
(3) 5,10-Methenyltetrahydrofolate <=> 10-Formyltetrahydrofolate. 5,10-Methenyltetrahydrofolate + H2O <=> 10-Formyltetrahydrofolate + H+ (R01655, EC 3.5.4.9). Catalysed by methylenetetrahydrofolate dehydrogenase (NADP+) / methenyltetrahydrofolate cyclohydrolase: folD.
(4) 10-Formyltetrahydrofolate <=> Tetrahydrofolate. Tetrahydrofolate + Formate + ATP <=> ADP + Orthophosphate + 10-Formyltetrahydrofolate (R00943, EC 6.3.4.3). Catalysed by formate--tetrahydrofolate ligase: fhs (LSA_05710).

Further reactions
5,10-Methylenetetrahydrofolate <=> Dihydrofolate. dUMP + 5,10-Methylenetetrahydrofolate <=> Dihydrofolate + dTMP (R02101, EC 2.1.1.45). Catalysed by thymidylate synthase: thyA (LSA_07500).
Dihydrofolate <=> Tetrahydrofolate. Tetrahydrofolate + NAD+ <=> Dihydrofolate + NADH + H+ (R00936, EC 1.5.1.3). Catalysed by dihydrofolate reductase: dfrA (LSA_07490).
Dihydrofolate <=> Tetrahydrofolate. Tetrahydrofolate + NADP+ <=> Dihydrofolate + NADPH + H+ (R00939, EC 1.5.1.3). Catalysed by dihydrofolate reductase: dfrA.
5,10-Methylenetetrahydrofolate => 5-Methyltetrahydrofolate. 5-Methyltetrahydrofolate + NAD+ <=> 5,10-Methylenetetrahydrofolate + NADH + H+ (R07168, EC 1.5.1.54). Catalysed by methylenetetrahydrofolate reductase (NADH): LSA_01900.
Folinic acid => 5,10-Methenyltetrahydrofolate. ATP + Folinic acid + H+ <=> ADP + Orthophosphate + 5,10-Methenyltetrahydrofolate (R02301, EC 6.3.3.2). Catalysed by 5-formyltetrahydrofolate cyclo-ligase: yqgN (LSA_06430).
10-Formyltetrahydrofolate => Tetrahydrofolate. L-Methionyl-tRNA + 10-Formyltetrahydrofolate <=> Tetrahydrofolate + N-Formylmethionyl-tRNA (R03940, EC 2.1.2.9). Catalysed by methionyl-tRNA formyltransferase: fmt (LSA_06670).
Folate => Tetrahydrofolate. Tetrahydrofolate + 2 NAD+ <=> Folate + 2 NADH + 2 H+ (R00937, EC 1.5.1.3). Catalysed by dihydrofolate reductase: dfrA.
Folate => Tetrahydrofolate. Tetrahydrofolate + 2 NADP+ <=> Folate + 2 NADPH + 2 H+ (R00940, EC 1.5.1.3). Catalysed by dihydrofolate reductase: dfrA.
Folate <=> Dihydrofolate. Dihydrofolate + NAD+ <=> Folate + NADH + H+ (R02235, EC 1.5.1.3). Catalysed by dihydrofolate reductase: dfrA.
Folate <=> Dihydrofolate. Dihydrofolate + NADP+ <=> Folate + NADPH + H+ (R02236, EC 1.5.1.3). Catalysed by dihydrofolate reductase: dfrA.

Modules complete in this genome
C1-unit interconversion, prokaryotes (M00140)
